Siroheme biosynthesis in Desulfoscipio gibsoniae DSM 7213

Class: Porphyrin-containing compound metabolism. Proteins placed by automatic annotation (unreviewed entries).

Sub-pathway: sirohydrochlorin from precorrin-2
Step 1 of 1: precorrin-2 dehydrogenase (EC 1.3.1.76). Genes: Desgi_2077 (R4KIS5)
  precorrin-2 + NAD(+) = sirohydrochlorin + NADH + 2 H(+) [RHEA:15613]
